EMBL GEMs Cellulomonas cellasea DSM 20118: Fatty acid activation
Organism: Cellulomonas cellasea DSM 20118
3 reactions and 3 genes.
The model file names no subsystems; reactions are grouped by the subsystem or pathway that their identifiers have in BiGG, VMH, KEGG or MetaCyc, so a group may be only a fragment of its pathway.

reaction | equation | compartment | EC | gene rule | PMID
FACOAL160: Fatty acid  CoA ligase  hexadecanoate | ATP + CoA + Hexadecanoate (n-C16:0) → AMP + Palmitoyl-CoA (n-C16:0CoA) + Diphosphate | cytosol | 6.2.1.3 | WP_034624794.1 or WP_034629819.1 or WP_052103596.1 | -
FACOAL161: Fatty acid  CoA ligase  hexadecenoate | ATP + CoA + Hexadecenoate (n-C16:1) → AMP + Hexadecenoyl-CoA (n-C16:1CoA) + Diphosphate | cytosol | - | WP_034629819.1 or WP_052103596.1 | -
FACOAL181: Fatty acid  CoA ligase  octadecenoate | ATP + CoA + Octadecenoate (n-C18:1) → AMP + Octadecenoyl-CoA (n-C18:1CoA) + Diphosphate | cytosol | - | WP_034629819.1 or WP_052103596.1 | -